One subsystem of EMBL GEMs Humibacter albus DSM 18994, a genome-scale metabolic model of Humibacter albus DSM 18994: 6 reactions and 4 genes.
The model file names no subsystems; reactions are grouped by the subsystem or pathway that their identifiers have in BiGG, VMH, KEGG or MetaCyc, so a group may be only a fragment of its pathway.

1. N-Acetylneuraminate pyruvate-lyase, EC 2.5.1.56
   N-Acetyl-D-mannosamine + H2O + Phosphoenolpyruvate → N-Acetylneuraminate + Phosphate  (cytosol)
   Genes: WP_022901566.1

2. Murein polymerizing transglycosylase
   2 Undecaprenyl-diphospho-N-acetylmuramoyl-(N-acetylglucosamine)-L-ala-D-glu-meso-2,6-diaminopimeloyl-D-ala-D-ala [cytosol] → 2 H+ [cytosol] + 2 Undecaprenyl diphosphate [cytosol] + Two linked disacharide pentapeptide murein units (uncrosslinked, middle of chain) [periplasm]
   Genes: WP_022901471.1 or WP_022902060.1

3. Murein crosslinking transpeptidase 1A:(A2pm->D-ala) (periplasm)
   Two linked disacharide pentapeptide murein units (uncrosslinked, middle of chain) → D-Alanine + Two disacharide linked murein units, pentapeptide crosslinked tetrapeptide (A2pm->D-ala) (middle of chain)  (periplasm)
   Genes: WP_022902060.1

4. Murein D,D-carboxypeptidase (murein5p5p) (periplasm), EC 3.4.16.4
   H2O + Two linked disacharide pentapeptide murein units (uncrosslinked, middle of chain) → D-Alanine + Two linked disacharide pentapeptide and tetrapeptide murein units (uncrosslinked, middle of chain)  (periplasm)
   Genes: WP_051143260.1

5. Murein D,D-carboxypeptidase (murein5p4p) (periplasm), EC 3.4.16.4
   H2O + Two linked disacharide pentapeptide and tetrapeptide murein units (uncrosslinked, middle of chain) → D-Alanine + Two linked disacharide tetrapeptide murein units (uncrosslinked, middle of chain)  (periplasm)
   Genes: WP_051143260.1

6. Murein L,D-carboxypeptidase (murein4p4p) (periplasm), EC 3.4.17.13
   H2O + Two linked disacharide tetrapeptide murein units (uncrosslinked, middle of chain) → D-Alanine + Two linked disacharide tetrapeptide and tripeptide murein units (uncrosslinked, middle of chain)  (periplasm)

Subsystem: Murein Biosynthesis